Organism: Marchantia polymorpha
Source: MapMan bin assignment (MapMan store resource 538)

Genes assigned to this bin (1):
- mapoly0101s0060

MapMan bin: Coenzyme metabolism > chlorophyll metabolism > chlorophyll biosynthesis > chlorophyllide a oxygenase (CAO)
Identifier: 7.13.1.6
Parent bin: Coenzyme metabolism > chlorophyll metabolism > chlorophyll biosynthesis
